UMP biosynthesis via salvage pathway in Tetzosporium hominis

Class: Pyrimidine metabolism. Proteins placed by automatic annotation (unreviewed entries).

Sub-pathway: UMP from uracil
Step 1 of 1: uracil phosphoribosyltransferase (EC 2.4.2.9). Genes: upp (CF394_10865, A0A264W2A8)
  UMP + diphosphate = 5-phospho-alpha-D-ribose 1-diphosphate + uracil [RHEA:13017]

Sub-pathway: UMP from uridine
Step 1 of 1: uridine/cytidine kinase (EC 2.7.1.48). Genes: udk (CF394_13310, A0A264W0Q0)
  uridine + ATP = UMP + ADP + H(+) [RHEA:16825]
  cytidine + ATP = CMP + ADP + H(+) [RHEA:24674]
